L-lysine biosynthesis via DAP pathway in Actinobaculum massiliense ACS-171-V-Col2

Class: Amino-acid biosynthesis. Proteins placed by automatic annotation (unreviewed entries).

Sub-pathway: (S)-tetrahydrodipicolinate from L-aspartate
Step 1 of 4: aspartate kinase (EC 2.7.2.4). Genes: HMPREF9233_01045 (K9EDG8)
  L-aspartate + ATP = 4-phospho-L-aspartate + ADP [RHEA:23776]
Step 2 of 4: aspartate-semialdehyde dehydrogenase (EC 1.2.1.11). Genes: asd (HMPREF9233_01046, K9F1E2)
  L-aspartate 4-semialdehyde + phosphate + NADP(+) = 4-phospho-L-aspartate + NADPH + H(+) [RHEA:24284]
Step 3 of 4: 4-hydroxy-tetrahydrodipicolinate synthase (EC 4.3.3.7). Genes: HMPREF9233_00455 (K9EG64), dapA (HMPREF9233_00181, K9EHF1)
  L-aspartate 4-semialdehyde + pyruvate = (2S,4S)-4-hydroxy-2,3,4,5-tetrahydrodipicolinate + H2O + H(+) [RHEA:34171]
Step 4 of 4: 4-hydroxy-tetrahydrodipicolinate reductase (EC 1.17.1.8). Genes: dapB (HMPREF9233_00184, K9EJN1)
  (S)-2,3,4,5-tetrahydrodipicolinate + NADP(+) + H2O = (2S,4S)-4-hydroxy-2,3,4,5-tetrahydrodipicolinate + NADPH + H(+) [RHEA:35331]
  (S)-2,3,4,5-tetrahydrodipicolinate + NAD(+) + H2O = (2S,4S)-4-hydroxy-2,3,4,5-tetrahydrodipicolinate + NADH + H(+) [RHEA:35323]

Sub-pathway: DL-2,6-diaminopimelate from (S)-tetrahydrodipicolinate
Step 1 of 1: diaminopimelate dehydrogenase (EC 1.4.1.16). Genes: HMPREF9233_00717 (K9EWN0)
  meso-2,6-diaminopimelate + NADP(+) + H2O = (S)-2-amino-6-oxoheptanedioate + NH4(+) + NADPH + H(+) [RHEA:13561]

Sub-pathway: L-lysine from DL-2,6-diaminopimelate
Step 1 of 1: diaminopimelate decarboxylase (EC 4.1.1.20). Genes: lysA (HMPREF9233_00399, K9EXA3)
  meso-2,6-diaminopimelate + H(+) = L-lysine + CO2 [RHEA:15101]
